Spermidine biosynthesis in Olleya namhaensis

Class: Amine and polyamine biosynthesis. Proteins placed by automatic annotation (unreviewed entries).

Sub-pathway: spermidine from putrescine
Step 1 of 1: spermidine synthase (EC 2.5.1.16). Genes: speE (SAMN05443431_10395, A0A1I3MCD5)
  S-adenosyl 3-(methylsulfanyl)propylamine + putrescine = S-methyl-5'-thioadenosine + spermidine + H(+) [RHEA:12721]
